Folate biosynthesis in Effusibacillus dendaii skT53

Genome GCF_015097055.1 (Bacilli); 6 of 9 orthologous groups present.

- FolE, GTP cyclohydrolase I (COG0302; EC 3.5.4.16): skT53_RS00050 (WP_226375287.1, 187 aa), skT53_RS01620 (WP_200759478.1, 192 aa)
  GTP + H2O = 7,8-dihydroneopterin 3'-triphosphate + formate + H(+)
- NIF3, GTP cyclohydrolase II (COG0327; EC 3.5.4.16): skT53_RS06085 (WP_200760226.1, 372 aa)
  GTP + H2O = 7,8-dihydroneopterin 3'-triphosphate + formate + H(+)
- FolB, Dihydroneopterin aldolase (COG1539; EC 4.1.2.25): skT53_RS12165 (WP_200757297.1, 123 aa)
  7,8-dihydroneopterin = 6-hydroxymethyl-7,8-dihydropterin + glycolaldehyde
- FolK, 7,8-dihydro-6-hydroxymethylpterin-pyrophosphokinase (COG0801; EC 2.7.6.3): skT53_RS12160 (WP_200757295.1, 184 aa)
  6-hydroxymethyl-7,8-dihydropterin + ATP = (7,8-dihydropterin-6-yl)methyl diphosphate + AMP + H(+)
- FolP, Dihydropteroate synthase (COG0294; EC 2.5.1.15): skT53_RS12170 (WP_200757299.1, 397 aa)
  (7,8-dihydropterin-6-yl)methyl diphosphate + 4-aminobenzoate = 7,8-dihydropteroate + diphosphate
- FolC, Folylpolyglutamate synthase/Dihydrofolate synthase (COG0285; EC 6.3.2.12;EC 6.3.2.17): skT53_RS00245 (WP_200759233.1, 432 aa)
  7,8-dihydropteroate + L-glutamate + ATP = 7,8-dihydrofolate + ADP + phosphate + H(+); (6S)-5,6,7,8-tetrahydrofolyl-(gamma-L-Glu)(n) + L-glutamate + ATP = (6S)-5,6,7,8-tetrahydrofolyl-(gamma-L-Glu)(n+1) + ADP + phosphate + H(+)
Not found in this genome: FolE2 (COG1469), PhoA (COG1785), FolA (COG0262)
